Multi-process regulation > TOR (Target Of Rapamycin) signalling > TOR kinase substrates > TOR-dependent ribosomal protein S6 kinase (S6K)
Ananas comosus, MapMan bin assignment (PLAZA 5.0)

Identifier: 27.10.2.1
Parent bin: Multi-process regulation > TOR (Target Of Rapamycin) signalling > TOR kinase substrates

Genes assigned to this bin (1):
- LOC109723903 (serine/threonine-protein kinase AtPK2/AtPK19-like)
